Organism: Canis lupus familiaris

Receptors in cell-cell communication lists:
- NCR1: listed by ConnectomeDB2025; inferred from the human pair; PMID 28480349

Ligand: CFP